Organism: Barnesiella viscericola DSM 18177. Proteins placed by automatic annotation (unreviewed entries).

Sub-pathway: UMP from uridine
Step 1 of 1: uridine/cytidine kinase (EC 2.7.1.48). Genes: BARVI_10760 (W0EVB1)
  cytidine + ATP = CMP + ADP + H(+) [RHEA:24674]
  uridine + ATP = UMP + ADP + H(+) [RHEA:16825]

Pathway: UMP biosynthesis via salvage pathway (pyrimidine metabolism) in Barnesiella viscericola DSM 18177.
